MapMan bin: Protein biosynthesis > ribosome biogenesis > rRNA biosynthesis > ITS2 rRNA removal > polynucleotide kinase (GRC3)
Species: Carica papaya
Database: MapMan bin assignment (PLAZA 5.0)
Identifier: 17.1.1.9.2
Parent bin: Protein biosynthesis > ribosome biogenesis > rRNA biosynthesis > ITS2 rRNA removal

Genes assigned to this bin (1):
- Cpa.g.sc30.67
